Pentose and glucuronate interconversion in Jiangella aurantiaca

Class: Carbohydrate metabolism. Proteins placed by automatic annotation (unreviewed entries).

Member: mannonate dehydratase (EC 4.2.1.8). Genes: E1262_25370 (A0A4R5A358)
  D-mannonate = 2-dehydro-3-deoxy-D-gluconate + H2O [RHEA:20097]
